Organism: Spirodela polyrhiza
Source: MapMan bin assignment (MapMan store resource 545)

Genes assigned to this bin (1):
- spipo7g0035900

MapMan bin: Photosynthesis > carbon dioxide-bicarbonate interconversion > alpha-type carbonic anhydrase
Identifier: 1.5.1
Parent bin: Photosynthesis > carbon dioxide-bicarbonate interconversion
